# Chromatin organisation > nucleosome remodeling > other chromatin remodeling activities > SMARCAL1-like group > chromatin remodeling factor (SMARCAL1)

Organism: Cucumis sativus L.
Source: MapMan bin assignment (PLAZA 5.0)

Genes assigned to this bin (2):
- CsaV3_1G002690
- CsaV3_3G015550

Identifier: 12.4.8.4.1
Parent bin: Chromatin organisation > nucleosome remodeling > other chromatin remodeling activities > SMARCAL1-like group
